# Prodigiosin biosynthesis - Streptomyces spectabilis
KEGG pathway sspb00333
Organism: Streptomyces spectabilis (Prokaryotes > Bacteria > Actinomycetota > Streptomyces)
The steps and any description are KEGG's general ones. This genome's genes are matched to them by orthology.
Class: Metabolism > Biosynthesis of other secondary metabolites

Prodiginines are red-pigmented natural antibiotics that are produced as secondary metabolites and have received renewed attention because of potential clinical interests. In Serratia sp. or actinomycetes such as Streptomyces coelicolor, the tripyrrole molecules of prodigiosin and undecylprodigiosin are formed by the condensation of 4-methoxy-2,2'-bipyrrole-5-carbaldehyde and either 2-methyl-3-n-amyl-pyrrole or 2-undecylpyrrole. The Serratia pig gene cluster and the Streptomyces red gene cluster responsible for these biosynthesis pathways have been identified.

## Undecylprodigiosin biosynthesis, L-proline => undecylprodigiosin (module M00838, complete in this genome)
1. L-Proline => L-Prolyl-[pcp]. L-Proline + Peptidyl-carrier protein + ATP <=> L-Prolyl-[pcp] + AMP + Diphosphate (R06746, EC 6.2.1.53). Catalysed by L-proline---[L-prolyl-carrier protein] ligase: CP982_34450; peptidyl carrier protein: CP982_34460.
2. L-Prolyl-[pcp] => Pyrrole-2-carbonyl-[pcp]. L-Prolyl-[pcp] + 2 Electron-transferring flavoprotein <=> Pyrrole-2-carbonyl-[pcp] + 2 Reduced electron-transferring flavoprotein (R06747, EC 1.3.8.14). Catalysed by L-prolyl-PCP dehydrogenase: CP982_34510.
3. Pyrrole-2-carbonyl-[pcp] => Pyrrolyl-2-carboxyl-S-[acyl-carrier protein]. Pyrrole-2-carbonyl-[pcp] + Acyl-carrier protein <=> Pyrrolyl-2-carboxyl-S-[acyl-carrier protein] + Peptidyl-carrier protein (R11665, EC 2.3.1.-). Catalysed by beta-ketoacyl ACP synthase: CP982_34515.
4. Pyrrolyl-2-carboxyl-S-[acyl-carrier protein] => 4-Hydroxy-2,2'-bipyrrole-5-methanol. Pyrrolyl-2-carboxyl-S-[acyl-carrier protein] + Malonyl-CoA + L-Serine <=> 4-Hydroxy-2,2'-bipyrrole-5-methanol + CoA + Acyl-carrier protein + 2 CO2 + H2O (R11667). Catalysed by 4-hydroxy-2,2'-bipyrrole-5-methanol synthase: CP982_34455.
5. 4-Hydroxy-2,2'-bipyrrole-5-methanol => 4-Hydroxy-2,2'-bipyrrole-5-carbaldehyde. 4-Hydroxy-2,2'-bipyrrole-5-methanol + NADP+ <=> 4-Hydroxy-2,2'-bipyrrole-5-carbaldehyde + NADPH + H+ (R11668). Catalysed by 4-hydroxy-2,2'-bipyrrole-5-methanol dehydrogenase: CP982_34495. Alternatively: 4-Hydroxy-2,2'-bipyrrole-5-methanol + NAD+ <=> 4-Hydroxy-2,2'-bipyrrole-5-carbaldehyde + NADH + H+ (R11669). Catalysed by 4-hydroxy-2,2'-bipyrrole-5-methanol dehydrogenase: CP982_34495.
6. 4-Hydroxy-2,2'-bipyrrole-5-carbaldehyde => 4-Methoxy-2,2'-bipyrrole-5-carbaldehyde. 4-Hydroxy-2,2'-bipyrrole-5-carbaldehyde + S-Adenosyl-L-methionine <=> 4-Methoxy-2,2'-bipyrrole-5-carbaldehyde + S-Adenosyl-L-homocysteine (R11670, EC 2.1.1.-). Catalysed by 4-hydroxy-2,2'-bipyrrole-5-carbaldehyde O-methyltransferase: CP982_34435.
7. New starting compound: Dodecanoyl-[acyl-carrier protein] => Dodecanoic acid. Dodecanoyl-[acyl-carrier protein] + H2O <=> Acyl-carrier protein + Dodecanoic acid (R04014, EC 3.1.2.14, 3.1.2.21). Catalysed by thioesterase: CP982_34440.
8. Dodecanoic acid => 4-Keto-2-undecylpyrroline. Dodecanoic acid + Malonyl-CoA + Glycine <=> 4-Keto-2-undecylpyrroline + 2 H2O + 2 CO2 + CoA (R11664). Catalysed by polyketide synthase: CP982_34445.
9. 4-Keto-2-undecylpyrroline => 2-Undecylpyrrole. 4-Keto-2-undecylpyrroline + NADPH + H+ <=> 2-Undecylpyrrole + NADP+ + H2O (R11663). Catalysed by oxidoreductase: CP982_34445. Alternatively: 4-Keto-2-undecylpyrroline + NADH + H+ <=> 2-Undecylpyrrole + NAD+ + H2O (R11666). Catalysed by oxidoreductase: CP982_34445.
10. 4-Methoxy-2,2'-bipyrrole-5-carbaldehyde + 2-Undecylpyrrole => Undecylprodigiosin. 4-Methoxy-2,2'-bipyrrole-5-carbaldehyde + 2-Undecylpyrrole + ATP <=> Undecylprodigiosin + ADP + Orthophosphate (R11673). Catalysed by prodigiosin/undecylprodigiosin synthetase: CP982_34430.

## Further reactions
* 4-Methoxy-2,2'-bipyrrole-5-carbaldehyde + 2-Methyl-3-n-amyl-pyrrole => Prodigiosin. 4-Methoxy-2,2'-bipyrrole-5-carbaldehyde + 2-Methyl-3-n-amyl-pyrrole + ATP <=> Prodigiosin + ADP + Orthophosphate (R11662). Catalysed by prodigiosin/undecylprodigiosin synthetase: CP982_34430.
* Malonyl-CoA => Dodecanoyl-[acyl-carrier protein]. Malonyl-CoA + Acetyl-CoA <=> Dodecanoyl-[acyl-carrier protein] (R11671). Catalysed by 3-oxoacyl-[acyl-carrier protein] reductase: CP982_03355, CP982_04675, CP982_05340, CP982_06960, CP982_08000, fabG (CP982_10725), CP982_10860, CP982_11165, CP982_22535, CP982_24340, CP982_30075, CP982_30480, CP982_32365, CP982_32715, fabG (CP982_41075); [acyl-carrier-protein] S-malonyltransferase: fabD (CP982_00990), CP982_14000, CP982_14250, CP982_35020; dodecanoy-ACP synthase: CP982_34470; dodecanoy-ACP synthase: CP982_34475; acyl carrier protein: CP982_34465.

## Other genes on the map
* CP982_33780: SDR family oxidoreductase [K28220; EC 1.1.-.-]

## Modules complete in this genome
* Undecylprodigiosin biosynthesis, L-proline => undecylprodigiosin (M00838)
